Organism: Umboniibacter marinipuniceus. Proteins placed by automatic annotation (unreviewed entries).

Sub-pathway: L-histidine from 5-phospho-alpha-D-ribose 1-diphosphate
Step 1 of 9: ATP phosphoribosyltransferase (EC 2.4.2.17). Genes: hisG (DFR27_1876, A0A3M0AAL7)
  1-(5-phospho-beta-D-ribosyl)-ATP + diphosphate = 5-phospho-alpha-D-ribose 1-diphosphate + ATP [RHEA:18473]
Step 2 of 9: phosphoribosyl-ATP diphosphatase (EC 3.6.1.31). Genes: hisE (DFR27_0294, A0A3M0AIC1)
  1-(5-phospho-beta-D-ribosyl)-ATP + H2O = 1-(5-phospho-beta-D-ribosyl)-5'-AMP + diphosphate + H(+) [RHEA:22828]
Step 3 of 9: phosphoribosyl-AMP cyclohydrolase (EC 3.5.4.19); phosphoribosyl-ATP diphosphatase (EC 3.6.1.31). Genes: hisI (DFR27_0295, A0A3M0ACS7)
  1-(5-phospho-beta-D-ribosyl)-5'-AMP + H2O = 1-(5-phospho-beta-D-ribosyl)-5-[(5-phospho-beta-D-ribosylamino)methylideneamino]imidazole-4-carboxamide [RHEA:20049]
  1-(5-phospho-beta-D-ribosyl)-ATP + H2O = 1-(5-phospho-beta-D-ribosyl)-5'-AMP + diphosphate + H(+) [RHEA:22828]
Step 4 of 9: 1-(5-phosphoribosyl)-5-[(5-phosphoribosylamino)methylideneamino]imidazole-4-carboxamide isomerase (EC 5.3.1.16). Genes: hisA (DFR27_1631, A0A3M0A6N9)
  1-(5-phospho-beta-D-ribosyl)-5-[(5-phospho-beta-D-ribosylamino)methylideneamino]imidazole-4-carboxamide = 5-[(5-phospho-1-deoxy-D-ribulos-1-ylimino)methylamino]-1-(5-phospho-beta-D-ribosyl)imidazole-4-carboxamide [RHEA:15469]
Step 5 of 9: imidazole glycerol-phosphate synthase (EC 4.3.2.10). Genes: DFR27_1975 (A0A3M0A584), hisF (DFR27_1630, A0A3M0A6N1)
  5-[(5-phospho-1-deoxy-D-ribulos-1-ylimino)methylamino]-1-(5-phospho-beta-D-ribosyl)imidazole-4-carboxamide + L-glutamine = D-erythro-1-(imidazol-4-yl)glycerol 3-phosphate + 5-amino-1-(5-phospho-beta-D-ribosyl)imidazole-4-carboxamide + L-glutamate + H(+) [RHEA:24793]
Step 5 of 9: imidazole glycerol-phosphate synthase (EC 4.3.2.10); glutaminase (EC 3.5.1.2). Genes: hisH (DFR27_1976, A0A3M0AAV5), hisH (DFR27_1632, A0A3M0ABV9)
  5-[(5-phospho-1-deoxy-D-ribulos-1-ylimino)methylamino]-1-(5-phospho-beta-D-ribosyl)imidazole-4-carboxamide + L-glutamine = D-erythro-1-(imidazol-4-yl)glycerol 3-phosphate + 5-amino-1-(5-phospho-beta-D-ribosyl)imidazole-4-carboxamide + L-glutamate + H(+) [RHEA:24793]
  L-glutamine + H2O = L-glutamate + NH4(+) [RHEA:15889]
Step 6 of 9: imidazoleglycerol-phosphate dehydratase (EC 4.2.1.19). Genes: hisB (DFR27_1633, A0A3M0A9T4)
  D-erythro-1-(imidazol-4-yl)glycerol 3-phosphate = 3-(imidazol-4-yl)-2-oxopropyl phosphate + H2O [RHEA:11040]
Step 7 of 9: histidinol-phosphate transaminase (EC 2.6.1.9). Genes: hisC (DFR27_1874, A0A3M0A376)
  L-histidinol phosphate + 2-oxoglutarate = 3-(imidazol-4-yl)-2-oxopropyl phosphate + L-glutamate [RHEA:23744]
Step 9 of 9: histidinol dehydrogenase (EC 1.1.1.23). Genes: hisD (DFR27_1875, A0A3M0A4X4)
  L-histidinol + 2 NAD(+) + H2O = L-histidine + 2 NADH + 3 H(+) [RHEA:20641]

Not placed at a step:
Other members. Genes: hisZ (DFR27_0219, A0A3M0AAV0)

Pathway: L-histidine biosynthesis (amino-acid biosynthesis) in Umboniibacter marinipuniceus.
